Nicotinate and nicotinamide metabolism - Halioglobus maricola
KEGG pathway halc00760
Organism: Halioglobus maricola (Prokaryotes > Bacteria > other Gammaproteobacteria > Halioglobus)
Genes are placed on KEGG's reference pathway by orthology. The organism may not use every step.
Class: Metabolism > Metabolism of cofactors and vitamins

NAD biosynthesis, aspartate => quinolinate => NAD (module M00115, complete in this genome):
Step 1: L-Aspartate => Iminoaspartate. L-Aspartate + Oxygen <=> Iminoaspartate + Hydrogen peroxide (R00481, EC 1.4.3.16). Catalysed by L-aspartate oxidase: EY643_13115.
Step 2: Iminoaspartate => Quinolinate. Quinolinate + 2 H2O + Orthophosphate <=> Iminoaspartate + Glycerone phosphate (R04292, EC 2.5.1.72). Catalysed by quinolinate synthase: nadA (EY643_14340).
Step 3: Quinolinate => Nicotinate D-ribonucleotide. Nicotinate D-ribonucleotide + Diphosphate + CO2 <=> Quinolinate + 5-Phospho-alpha-D-ribose 1-diphosphate (R03348, EC 2.4.2.19). Catalysed by nicotinate-nucleotide pyrophosphorylase (carboxylating): EY643_04725.
Step 4: Nicotinate D-ribonucleotide <=> Deamino-NAD+. ATP + Nicotinate D-ribonucleotide <=> Diphosphate + Deamino-NAD+ (R03005, EC 2.7.7.18). Catalysed by nicotinate-nucleotide adenylyltransferase: nadD (EY643_15445).
Step 5: Deamino-NAD+ => NAD+. ATP + Deamino-NAD+ + L-Glutamine + H2O <=> AMP + Diphosphate + NAD+ + L-Glutamate (R00257, EC 6.3.5.1). Catalysed by NAD+ synthase (glutamine-hydrolysing): EY643_03810.

Further reactions:
* Maleamate => Maleic acid. Maleic acid + Ammonia <=> Maleamate + H2O (R03540, EC 3.5.1.107). Catalysed by maleamate amidohydrolase: EY643_08715, EY643_12885.
* Maleic acid <=> Fumarate (R01087, EC 5.2.1.1). Catalysed by maleate isomerase: EY643_12865, EY643_12875.
* Succinate semialdehyde => Succinate. Succinate semialdehyde + NAD+ + H2O <=> Succinate + NADH + H+ (R00713, EC 1.2.1.16). Catalysed by succinate-semialdehyde dehydrogenase / glutarate-semialdehyde dehydrogenase: EY643_05325.
* Succinate semialdehyde => Succinate. Succinate semialdehyde + NADP+ + H2O <=> Succinate + NADPH + H+ (R00714, EC 1.2.1.16, 1.2.1.79). Catalysed by succinate-semialdehyde dehydrogenase / glutarate-semialdehyde dehydrogenase: EY643_05325.
* Nicotinate D-ribonucleotide => Nicotinate D-ribonucleoside. Nicotinate D-ribonucleotide + H2O <=> Nicotinate D-ribonucleoside + Orthophosphate (R03346, EC 3.1.3.5). Catalysed by 5'-nucleotidase: EY643_10265.
* Deamino-NAD+ => Nicotinate D-ribonucleotide. Deamino-NAD+ + H2O <=> AMP + Nicotinate D-ribonucleotide (R03004, EC 3.6.1.22, 3.6.1.9). Catalysed by NAD+ diphosphatase: EY643_10000; nucleoside triphosphate diphosphatase: EY643_13045.
* NAD+ => Nicotinamide D-ribonucleotide. NAD+ + H2O <=> AMP + Nicotinamide D-ribonucleotide (R00103, EC 3.6.1.22, 3.6.1.9). Catalysed by NAD+ diphosphatase: EY643_10000; nucleoside triphosphate diphosphatase: EY643_13045.
* Nicotinamide D-ribonucleotide <=> NAD+. ATP + Nicotinamide D-ribonucleotide <=> Diphosphate + NAD+ (R00137, EC 2.7.7.18). Catalysed by nicotinate-nucleotide adenylyltransferase: nadD.
* NAD+ => NADP+. ATP + NAD+ <=> ADP + NADP+ (R00104, EC 2.7.1.23). Catalysed by NAD+ kinase: EY643_12425.
* NAD+ <=> NADP+. NADPH + NAD+ + H+ <=> NADP+ + NADH + H+ (R13176, EC 7.1.1.1). Catalysed by proton-translocating NAD(P)+ transhydrogenase subunit alpha: EY643_18705, EY643_18710; proton-translocating NAD(P)+ transhydrogenase subunit beta: EY643_18700.
* Nicotinamide D-ribonucleotide => Nicotinamide-beta-riboside. Nicotinamide D-ribonucleotide + H2O <=> Nicotinamide-beta-riboside + Orthophosphate (R02323, EC 3.1.3.5). Catalysed by 5'-nucleotidase: EY643_10265.

Modules complete in this genome:
* NAD biosynthesis, aspartate => quinolinate => NAD (M00115)
